Protein modification > phosphorylation > AGC protein kinase superfamily > protein kinase (AGC-VII/NDR)
Punica granatum, MapMan bin assignment (PLAZA 5.0)

Identifier: 18.4.6.4
Parent bin: Protein modification > phosphorylation > AGC protein kinase superfamily

Genes assigned to this bin (5):
- PGR004G2175
- PGR044G2161
- PGR044G1541
- PGR031G3709
- PGR083G2450
